Carbohydrate metabolism > oxidative pentose phosphate pathway > non-oxidative phase
Eragrostis curvula, MapMan bin assignment (PLAZA 5.0)

Identifier: 3.9.2
Parent bin: Carbohydrate metabolism > oxidative pentose phosphate pathway
Child terms with annotated genes: Carbohydrate metabolism > oxidative pentose phosphate pathway > non-oxidative phase > ribose 5-phosphate isomerase (4); Carbohydrate metabolism > oxidative pentose phosphate pathway > non-oxidative phase > ribulose-phosphate 3-epimerase (1); Carbohydrate metabolism > oxidative pentose phosphate pathway > non-oxidative phase > transketolase (3); Carbohydrate metabolism > oxidative pentose phosphate pathway > non-oxidative phase > transaldolase (1)

Carbohydrate metabolism > oxidative pentose phosphate pathway > non-oxidative phase > ribose 5-phosphate isomerase (4):
EJB05_15262, EJB05_15333, EJB05_50994, EJB05_54229

Carbohydrate metabolism > oxidative pentose phosphate pathway > non-oxidative phase > ribulose-phosphate 3-epimerase (1):
EJB05_42220

Carbohydrate metabolism > oxidative pentose phosphate pathway > non-oxidative phase > transketolase (3):
EJB05_40398, EJB05_46442, EJB05_46443

Carbohydrate metabolism > oxidative pentose phosphate pathway > non-oxidative phase > transaldolase (1):
EJB05_16437
